2-deoxy-D-ribose 1-phosphate degradation in Dickeya parazeae Ech586

Class: Carbohydrate degradation. Proteins placed by automatic annotation (unreviewed entries).

Sub-pathway: D-glyceraldehyde 3-phosphate and acetaldehyde from 2-deoxy-alpha-D-ribose 1-phosphate
Step 2 of 2: deoxyribose-phosphate aldolase (EC 4.1.2.4). Genes: deoC (Dd586_0613, D2BRV3)
  2-deoxy-D-ribose 5-phosphate = D-glyceraldehyde 3-phosphate + acetaldehyde [RHEA:12821]
